EMBL GEMs Psychroflexus gondwanensis ACAM 44: 4 hydroxyphenylacetate catabolism
Organism: Psychroflexus gondwanensis ACAM 44
7 reactions and 1 gene.
The model file names no subsystems; reactions are grouped by the subsystem or pathway that their identifiers have in BiGG, VMH, KEGG or MetaCyc, so a group may be only a fragment of its pathway.

1. 4 hydroxyphenylacetate 3 monooxygenase FADH2, EC 1.14.14.9
   FADH2 + O2 + 4-Hydroxyphenylacetate → FAD + H2O + 3-4-Dihydroxyphenylacetate  (cytosol)

2. 3 4 dihydroxyphenylacetate 2 3 dioxygenase, EC 1.13.11.15
   O2 + 3-4-Dihydroxyphenylacetate → H+ + 2-Hydroxy-5-carboxymethylmuconate-Semialdehyde  (cytosol)

3. 4 carboxy 2 hydroxymuconate 6 semialdehyde dehydrogenase, EC 1.2.1.60
   H2O + NAD+ + 2-Hydroxy-5-carboxymethylmuconate-Semialdehyde → 2 H+ + NADH + 5-Carboxymethyl-2-hydroxymuconate  (cytosol)

4. 5 carboxymethyl 2 hydroxymuconate delta isomerase, EC 5.3.3.10
   5-Carboxymethyl-2-hydroxymuconate → 5-Carboxy-2-oxohept-3-enedioate  (cytosol)

5. 5 carboxy 2 oxohept 3 enedioate decarboxylation
   H+ + 5-Carboxy-2-oxohept-3-enedioate → CO2 + 2-Hydroxyhepta-2-4-dienedioate  (cytosol)
   Genes: WP_003440969.1

6. 2hh24dd hydratase
   H2O + 2-Hydroxyhepta-2-4-dienedioate → 4-Hydroxy-2-ketopimelate  (cytosol)

7. 4h2kpi Lyase, EC 4.1.2.52
   4-Hydroxy-2-ketopimelate → Pyruvate + Succinic semialdehyde  (cytosol)